Fatty acid biosynthesis in Mycobacterium bohemicum

Class: Lipid metabolism. Proteins placed by automatic annotation (unreviewed entries).

Other members. Genes: AWB93_16195 (A0A1X1R140), AWB93_16175 (A0A1X1R1C8), acpP (AWB93_14155, A0A1X1R2B0)
